Organism: Desulfohalobium retbaense DSM 5692, genome GCF_000024325.1 (Thermodesulfobacteriota); 6 of 13 orthologous groups of one pathway present.

- PanB, Ketopantoate hydroxymethyltransferase (COG0413; EC 2.1.2.11): DRET_RS05090 (WP_015751453.1, 283 aa)
  (6R)-5,10-methylene-5,6,7,8-tetrahydrofolate + 3-methyl-2-oxobutanoate + H2O = 2-dehydropantoate + (6S)-5,6,7,8-tetrahydrofolate
- PanD, Aspartate 1-decarboxylase (COG0853; EC 4.1.1.11): DRET_RS05085 (WP_015751452.1, 126 aa)
  L-aspartate + H(+) = beta-alanine + CO2
- PanC, Pantothenate synthetase (pantoate--beta-alanine ligase, AMP-forming) (COG0414; EC 6.3.2.1): DRET_RS05080 (WP_015751451.1, 282 aa)
  (R)-pantoate + beta-alanine + ATP = (R)-pantothenate + AMP + diphosphate + H(+)
- CoaBC, Phosphopantothenoylcysteine synthetase (COG0452; EC 4.1.1.36;EC 6.3.2.5): DRET_RS12510 (WP_015752913.1, 405 aa)
  N-[(R)-4-phosphopantothenoyl]-L-cysteine + H(+) = (R)-4'-phosphopantetheine + CO2; (R)-4'-phosphopantothenate + L-cysteine + CTP = N-[(R)-4-phosphopantothenoyl]-L-cysteine + CMP + diphosphate + H(+)
- CoaD, Phosphopantetheine adenylyltransferase (COG0669; EC 2.7.7.3): DRET_RS08340 (WP_015752102.1, 165 aa)
  (R)-4'-phosphopantetheine + ATP + H(+) = 3'-dephospho-CoA + diphosphate
- CoaE, Dephospho-CoA kinase (COG0237; EC 2.7.1.24): DRET_RS05005 (WP_015751440.1, 547 aa)
  3'-dephospho-CoA + ATP = ADP + CoA + H(+)
Not found in this genome: PanE (COG1893), GadA (COG0076), aPPS (COG1701), CoaA (COG1072), PanK (COG5146), PoK (COG1829), CAB4 (COG1019)

Pathway or system: Pantothenate/CoA biosynthesis.
